Organism: Solanum lycopersicum
Source: PlantRegMap
Method: promoter motif matches that lie in conserved elements or pass the FunTFBS conservation filter

Targets with a functional binding site (FunTFBS) (23):
GGH3, Solyc01g067120.2, Solyc01g110170.1, Solyc02g068120.2, Solyc02g079230.2, Solyc03g059210.1, Solyc04g076760.1, Solyc05g015510.2, Solyc05g053060.1, Solyc06g009670.2, Solyc06g035920.2, Solyc06g076850.2, Solyc07g066600.2, Solyc08g013900.2, Solyc09g018360.1, Solyc09g056450.2, Solyc09g090530.2, Solyc09g098170.2, Solyc10g018780.1, Solyc10g080460.1, Solyc10g080470.1, Solyc11g008920.1, Solyc12g044330.1

Targets with a motif in a conserved element (166):
Solyc06g064590.1, Solyc01g099380.2, Solyc08g076960.1, Solyc07g052660.1, Solyc03g083970.2, Solyc10g085250.1, Solyc03g034180.2, Solyc11g066070.1, Solyc03g120890.2, Solyc03g112860.2, Solyc04g064580.1, Solyc02g089750.2, Solyc08g080580.2, Solyc05g052550.1, Solyc09g008210.1, Solyc10g076890.1, Solyc07g065880.2, Solyc10g074470.1, Solyc12g088300.1, Solyc07g065040.2, Solyc12g027850.1, Solyc11g068440.1, Solyc01g017330.1, Solyc03g120040.2, Solyc11g006960.1,
Solyc09g009070.1, Solyc00g207960.1, Solyc07g027010.1, Solyc07g043510.2, Solyc03g122040.2, Solyc02g085210.1, Solyc08g067090.2, Solyc07g019500.2, Solyc03g112100.2, Solyc06g073120.2, Solyc01g094440.1, Solyc09g072850.1, Solyc02g091620.1, Solyc03g123740.2, Solyc08g068000.1, Solyc11g064940.1, Solyc03g013300.1, Solyc10g083830.1, Solyc02g077750.2, Solyc11g072130.1, Solyc12g021220.1, Solyc07g007650.1, Solyc10g084170.1, Solyc12g013930.1, Solyc08g021990.1,
Solyc08g076610.2, Solyc01g066410.1, Solyc07g053270.2, Solyc02g085450.1, Solyc02g031840.2, Solyc01g068210.2, Solyc07g062740.2, Solyc10g078700.1, Solyc01g094430.1, Solyc06g082970.2, Solyc06g065550.1, Solyc10g083190.1, Solyc07g065120.2, Solyc07g044780.2, Solyc04g016510.2, Solyc09g074060.2, Solyc09g005340.2, Solyc04g078420.1, Solyc02g044040.1, Solyc05g042020.1, Solyc09g074070.1, Solyc11g072120.1, Solyc02g082290.2, Solyc02g092220.1, Solyc02g071930.1,
Solyc09g056170.2, Solyc10g080370.1, LE25, Solyc12g043050.1, Solyc08g048070.1, Solyc00g112180.1, Solyc12g008780.1, Solyc02g093980.2, Solyc03g025820.1, Solyc12g099810.1, LUG3, Solyc01g111110.2, Solyc06g076000.1, Solyc11g062390.1, Solyc03g113170.1, Solyc07g053940.1, Solyc10g080890.1, Solyc02g090690.1, Solyc03g116100.2, Solyc04g080130.2, Solyc04g057830.1, Solyc10g080260.1, Solyc09g010680.2, NCS6, Solyc03g120170.1,
Solyc11g038340.1, Solyc02g092080.1, Solyc01g098400.2, Solyc03g079850.2, Solyc07g053140.2, Solyc06g036480.1, Solyc04g076940.2, Solyc11g008770.1, Solyc01g091740.2, SEND33, Solyc10g080900.1, Solyc12g036620.1, Solyc04g078880.2, Solyc05g052560.1, Solyc03g008010.2, Solyc02g061750.1, Solyc06g071510.2, Solyc02g091660.2, ERF-H2, Solyc02g082490.2, Solyc10g085260.1, Solyc00g164680.1, Solyc04g014270.2, Solyc03g083600.1, Solyc10g081920.1,
LNK1, Solyc04g076180.2, Solyc10g078940.1, Solyc06g076480.2, Solyc03g096890.1, Solyc10g018830.1, Solyc12g036630.1, Solyc06g069140.1, Solyc01g007200.2, Solyc10g084440.1, Solyc10g081740.1, Solyc06g075650.2, Solyc01g081440.2, Solyc11g051160.1, ZEP, Solyc09g018180.1, Solyc05g055130.1, Solyc12g056560.1, Solyc01g108610.2, BR1, Solyc01g079580.2, Solyc02g085460.1, Solyc01g080290.2, Solyc05g051460.2, Solyc03g007480.2,
Solyc09g005590.2, Solyc08g079740.2, Solyc04g077690.2, Solyc06g054110.1, Solyc06g071450.2, Solyc05g045740.1, Solyc07g014660.1, Solyc01g096530.2, Solyc02g070150.1, Solyc03g117530.1, Solyc02g069750.1, Solyc08g074710.1, Solyc07g061810.1, Solyc09g074300.1, PSK4, Solyc02g088090.1

Regulon: Solyc06g048630.2 targets
